A KEGG organism pathway
Organism: Shewanella sediminis (Prokaryotes > Bacteria > other Gammaproteobacteria > Shewanella)
Projected from a reference pathway through KEGG orthologs, so not all of it need apply to this organism.

## Reactions
  3-Oxo-OPC8-CoA => OPC6-CoA. OPC6-CoA + Acetyl-CoA <=> CoA + 3-Oxo-OPC8-CoA (R07891, EC 2.3.1.16). Catalysed by acetyl-CoA acyltransferase: Ssed_0022, Ssed_1628.
  3-Oxo-OPC6-CoA => OPC4-CoA. OPC4-CoA + Acetyl-CoA <=> CoA + 3-Oxo-OPC6-CoA (R07895, EC 2.3.1.16). Catalysed by acetyl-CoA acyltransferase: Ssed_0022, Ssed_1628.
  3-Oxo-OPC4-CoA => (+)-7-Isojasmonic acid CoA. (+)-7-Isojasmonic acid CoA + Acetyl-CoA <=> CoA + 3-Oxo-OPC4-CoA (R07899, EC 2.3.1.16). Catalysed by acetyl-CoA acyltransferase: Ssed_0022, Ssed_1628.
  Phosphatidylcholine => (9Z,12Z,15Z)-Octadecatrienoic acid. Phosphatidylcholine + H2O <=> 1-Acyl-sn-glycero-3-phosphocholine + (9Z,12Z,15Z)-Octadecatrienoic acid (R07859, EC 3.1.1.4). Catalysed by phospholipase A1/A2: Ssed_0681.
  Phosphatidylcholine => (9Z,12Z,15Z)-Octadecatrienoic acid. Phosphatidylcholine + H2O <=> 2-Acyl-sn-glycero-3-phosphocholine + (9Z,12Z,15Z)-Octadecatrienoic acid (R07860, EC 3.1.1.32). Catalysed by phospholipase A1/A2: Ssed_0681.

The pathway described above: alpha-Linolenic acid metabolism - Shewanella sediminis
KEGG pathway sse00592
Class: Metabolism > Lipid metabolism
